A KEGG organism pathway
Organism: Enterobacter ludwigii EcWSU1 (Prokaryotes > Bacteria > Enterobacteria > Enterobacter)
Genes are placed on KEGG's reference pathway by orthology. The organism may not use every step.

## Reactions
Daidzin => Daidzein. Daidzin + H2O <=> Daidzein + beta-D-Glucose (R13051, EC 3.2.1.21). Catalysed by beta-glucosidase: bglX (EcWSU1_03044).
Genistin => Genistein. Genistin + H2O <=> Genistein + beta-D-Glucose (R13052, EC 3.2.1.21). Catalysed by beta-glucosidase: bglX.
Isoquercitrin => Quercetin. Isoquercitrin + H2O <=> Quercetin + beta-D-Glucose (R13065, EC 3.2.1.21). Catalysed by beta-glucosidase: bglX.
Naringenin 7-O-beta-D-glucoside => Naringenin. Naringenin 7-O-beta-D-glucoside + H2O <=> Naringenin + beta-D-Glucose (R13081, EC 3.2.1.21). Catalysed by beta-glucosidase: bglX.

This pathway is Degradation of flavonoids - Enterobacter ludwigii EcWSU1.
KEGG pathway eec00946
Class: Metabolism > Biosynthesis of other secondary metabolites
